Organism: Hoylesella shahii DSM 15611 = JCM 12083. Proteins placed by automatic annotation (unreviewed entries).

Sub-pathway: L-homoserine from L-aspartate
Step 1 of 3: aspartate kinase (EC 2.7.2.4). Genes: EJ73_02330 (A0A318HVE5)
  L-aspartate + ATP = 4-phospho-L-aspartate + ADP [RHEA:23776]
Step 1 of 3: aspartate kinase (EC 2.7.2.4); homoserine dehydrogenase (EC 1.1.1.3). Genes: EJ73_02808 (A0A318HU51)
  L-aspartate + ATP = 4-phospho-L-aspartate + ADP [RHEA:23776]
  L-homoserine + NAD(+) = L-aspartate 4-semialdehyde + NADH + H(+) [RHEA:15757]
  L-homoserine + NADP(+) = L-aspartate 4-semialdehyde + NADPH + H(+) [RHEA:15761]
Step 2 of 3: aspartate-semialdehyde dehydrogenase (EC 1.2.1.11). Genes: asd (EJ73_00735, A0A318I202)
  L-aspartate 4-semialdehyde + phosphate + NADP(+) = 4-phospho-L-aspartate + NADPH + H(+) [RHEA:24284]

Sub-pathway: L-methionine from L-homocysteine (MetH route)
Step 1 of 1: methionine synthase (EC 2.1.1.13). Genes: EJ73_00195 (A0A318I576)
  (6S)-5-methyl-5,6,7,8-tetrahydrofolate + L-homocysteine = (6S)-5,6,7,8-tetrahydrofolate + L-methionine [RHEA:11172]

Sub-pathway: O-acetyl-L-homoserine from L-homoserine
Step 1 of 1: homoserine O-acetyltransferase (EC 2.3.1.31). Genes: metAA (EJ73_02010, A0A318HR94)
  L-homoserine + acetyl-CoA = O-acetyl-L-homoserine + CoA [RHEA:13701]

Pathway: L-methionine biosynthesis via de novo pathway (amino-acid biosynthesis) in Hoylesella shahii DSM 15611 = JCM 12083.
